Chorismate biosynthesis in Gossypium laxum

Class: Metabolic intermediate biosynthesis. Proteins placed by automatic annotation (unreviewed entries).

Sub-pathway: chorismate from D-erythrose 4-phosphate and phosphoenolpyruvate
Step 1 of 7: 3-deoxy-7-phosphoheptulonate synthase (EC 2.5.1.54). Genes: Golax_012765 (A0A7J8ZR17), Golax_008437 (A0A7J9AA05), Golax_008436 (A0A7J9ABE5)
  D-erythrose 4-phosphate + phosphoenolpyruvate + H2O = 7-phospho-2-dehydro-3-deoxy-D-arabino-heptonate + phosphate [RHEA:14717]
Step 6 of 7: 3-phosphoshikimate 1-carboxyvinyltransferase (EC 2.5.1.19). Genes: Golax_016706 (A0A7J8YY00), Golax_005471 (A0A7J9A0T4)
  3-phosphoshikimate + phosphoenolpyruvate = 5-O-(1-carboxyvinyl)-3-phosphoshikimate + phosphate [RHEA:21256]
Step 7 of 7: chorismate synthase (EC 4.2.3.5). Genes: Golax_022230 (A0A7J9ANS4)
  5-O-(1-carboxyvinyl)-3-phosphoshikimate = chorismate + phosphate [RHEA:21020]

Not placed at a step:
Other members. Genes: Golax_025098 (A0A7J8ZE32), Golax_011827 (A0A7J8ZM90), Golax_008947 (A0A7J9ABH0), Golax_022225 (A0A7J9ANI7)
